Transcriptional and post-translational regulation of MITF-M expression and activity

Organism: Mus musculus
Source: Reactome R-MMU-9856649

Inferred computationally, by protein orthology, from the curated human pathway; names of forms and residue numbers follow that pathway's proteins.

Part of: MITF-M-regulated melanocyte development

PMID: 31123060, 18068699, 23858437, 25670789, 22186729, 21909283, 18786412, 19527705, 32531202, 23615280, 20460180, 37770430

Steps, following the curated links (steps without a link are placed after those that make their inputs):

1. SIRT1 deacetylates HINT1 dimer
Inputs: Ac-K21, K30 HINT1 dimer + 4 H2O + 4 NAD
Outputs: 4 NAM + HINT1 dimer + 4 2'-O-acetyl-ADP-ribose
Compartment: nucleoplasm
Catalyst: SIRT1, protein lysine deacetylase activity (EC 2.3.1.286)
Where:
  Ac-K21, K30 HINT1 dimer = complex of 2 Ac-K21,K30 HINT1 (Hint1)
  Ac-K21,K30 HINT1 (Hint1): with N6-acetyl-L-lysine at 21, N6-acetyl-L-lysine at 30
  NAM = nicotinamide
  HINT1 dimer = complex of 2 HINT1
  2'-O-acetyl-ADP-ribose = 2''-O-acetyl-ADP-D-ribose(2-)
PMID: 14975237, 22647378, 28394346, 32636443, 19608861, 10567402
Leads to: step 2, step 3

2. CREBBP acetylates HINT1 dimer
Inputs: 4 Ac-CoA + HINT1 dimer
Outputs: Ac-K21, K30 HINT1 dimer + 4 CoA
Compartment: nucleoplasm
Catalyst: CREBBP, protein-lysine-acetyltransferase activity (EC 2.3.1.48)
Where:
  Ac-CoA = acetyl-CoA(4-)
  CoA = coenzyme A(4-)
PMID: 14975237, 31123060, 22647378, 28394346, 32636443, 19608861, 10567402, 16014379
Leads to: step 1

3. HINT1 binds MITF-M
Inputs: Mitf + HINT1 dimer
Outputs: MITF-M:HINT1 dimer
Compartment: nucleoplasm
Activated by: SIRT1
Negative regulators: CREBBP
Where:
  MITF-M:HINT1 dimer = complex of Mitf, HINT1 dimer
PMID: 32636443
Leads to: step 6

4. MAPK-dependent phosphorylation of KARS
Inputs: 2 ATP + aminoacyl-tRNA synthetase multienzyme complex
Outputs: p-S207 KARS homodimer + ADP + KARS-depleted MSC
Compartment: cytosol
Catalyst: p-ERK dimer, MAP kinase activity (EC 2.7.11.24)
Activated by: p-7Y-KIT:sSCF dimer:p-7Y-KIT [plasma membrane]
Where:
  aminoacyl-tRNA synthetase multienzyme complex = complex of DARS homodimer, AIMP1(1-312), EEF1E1, KARS homodimer, QARS (Qars1), AIMP2, LARS (Lars1), MARS (Mars1), IARS (Iars1), RARS (Rars1), EPRS (Eprs1)
  DARS homodimer = complex of 2 DARS (Dars1)
  KARS homodimer = complex of 2 KARS (Kars1)
  p-S207 KARS homodimer = complex of 2 p-S207 KARS (Kars1)
  p-S207 KARS (Kars1): with O-phospho-L-serine at 207
  KARS-depleted MSC = complex of DARS homodimer, AIMP1(1-312), EEF1E1, QARS (Qars1), AIMP2, LARS (Lars1), MARS (Mars1), IARS (Iars1), RARS (Rars1), EPRS (Eprs1)
  p-ERK dimer = any of p-T202, Y204 MAPK3 dimer, p-T185,Y187 MAPK1 dimer
  p-T202, Y204 MAPK3 dimer = complex of 2 p-T202,Y204-MAPK3 (Mapk3)
  p-T202,Y204-MAPK3 (Mapk3): with O-phospho-L-threonine at 202, O4'-phospho-L-tyrosine at 204
  p-T185,Y187 MAPK1 dimer = complex of 2 p-T185,Y187-MAPK1 (Mapk1)
  p-T185,Y187-MAPK1 (Mapk1): with O-phospho-L-threonine at 185, O4'-phospho-L-tyrosine at 187
  p-7Y-KIT:sSCF dimer:p-7Y-KIT = complex of sSCF dimer, 2 p-7Y-KIT (Kit)
  sSCF dimer = complex of 2 Kitlg(26-190)
  p-7Y-KIT (Kit): with O4'-phospho-L-tyrosine at 568, O4'-phospho-L-tyrosine at 570, O4'-phospho-L-tyrosine at 703, O4'-phospho-L-tyrosine at 721, O4'-phospho-L-tyrosine at 730, O4'-phospho-L-tyrosine at 823, O4'-phospho-L-tyrosine at 936
PMID: 14975237, 31123060, 19524539, 23159739, 5572099, 5338216, 18644867, 10567402
Leads to: step 5

5. p-S207 KARS1 dimer translocates to the nucleus
Inputs: p-S207 KARS homodimer [cytosol]
Outputs: p-S207 KARS dimer [nucleoplasm]
Where:
  p-S207 KARS dimer = complex of 2 p-S207 KARS (Kars1)
PMID: 19524539, 23159739
Leads to: step 6

6. p-S207 KARS1 dimer binds MITF-M:HINT1 dimer
Inputs: p-S207 KARS dimer + MITF-M:HINT1 dimer
Outputs: MITF-M:HINT1:p-S207 KARS dimer
Compartment: nucleoplasm
Where:
  MITF-M:HINT1:p-S207 KARS dimer = complex of Mitf, p-S207 KARS dimer, HINT1 dimer
PMID: 14975237, 19524539, 31123060, 22647378, 23159739, 18644867
Leads to: step 7

7. p-S207 KARS1 dimer synthesizes A(5')p4(5')A
Inputs: 2 ATP + H+
Outputs: A(5')p4(5')A + PPi
Compartment: nucleoplasm
Catalyst: MITF-M:HINT1:p-S207 KARS dimer, ATP:ATP adenylyltransferase activity (active unit: p-S207 KARS dimer)
Where:
  A(5')p4(5')A = P(1),P(4)-bis(5'-adenosyl) tetraphosphate(4-)
PMID: 14975237, 19524539, 31123060, 23159739, 5338216, 18644867
Leads to: step 8

8. p-S207 KARS displaces HINT1
Inputs: MITF-M:HINT1:p-S207 KARS dimer + A(5')p4(5')A
Outputs: MITF-M:p-S207 KARS dimer + HINT1 dimer:A(5')p4(5')A
Compartment: nucleoplasm
Where:
  MITF-M:p-S207 KARS dimer = complex of Mitf, p-S207 KARS dimer
  HINT1 dimer:A(5')p4(5')A = complex of HINT1 dimer, A(5')p4(5')A
PMID: 14975237, 19524539, 31123060, 22647378, 23159739, 18644867

9. MAPK1-dependent phosphorylation of MITF-M
Inputs: Mitf + ATP
Outputs: ADP + phospho-Mitf(1-526) {O-phospho-L-serine at 73}
Compartment: nucleoplasm
Catalyst: p-T185,Y187 MAPK1 dimer [cytosol], protein serine/threonine kinase activity (EC 2.7.11.-)
Activated by: p-7Y-KIT:sSCF dimer:p-7Y-KIT [plasma membrane]
PMID: 1698554, 11076759, 10694430, 9223672, 30150413, 7536655, 2458842, 11401406, 22637532, 31123060, 9660747, 9440696, 8695840, 18786412, 10673502, 19002157, 2457811, 9199364, 9655813
Leads to: step 10

10. GSK3B phosphorylates p-S73 MITF-M at residue S69
Inputs: phospho-Mitf(1-526) {O-phospho-L-serine at 73} + ATP
Outputs: ADP + phospho-Mitf(1-526) {O-phospho-L-serine at 73, O-phospho-L-serine at 69}
Compartment: nucleoplasm
Catalyst: Gsk3b, protein serine/threonine kinase activity (EC 2.7.11.-)
PMID: 31123060, 9440696, 10673502, 30150413
Leads to: step 11

11. XPO1 binds p-S69,73 MITF-M
Inputs: phospho-Mitf(1-526) {O-phospho-L-serine at 73, O-phospho-L-serine at 69} + Xpo1
Outputs: p-S69,73 MITF-M:XPO1
Compartment: nucleoplasm
Where:
  p-S69,73 MITF-M:XPO1 = complex of phospho-Mitf(1-526) {O-phospho-L-serine at 73, O-phospho-L-serine at 69}, Xpo1
PMID: 31123060, 30150413, 25803486
Leads to: step 12

12. XPO1-dependent export of p-S69,S73 MITF-M
Inputs: p-S69,73 MITF-M:XPO1 [nucleoplasm]
Outputs: phospho-Mitf(1-526) {O-phospho-L-serine at 73, O-phospho-L-serine at 69} [cytosol] + XPO1 [cytosol]
PMID: 30150413, 25803486

13. RPS6KA1-dependent phosphorylation of MITF-M
Inputs: Mitf + ATP
Outputs: ADP + phospho-Mitf(1-526) {O-phospho-L-serine at 409}
Compartment: nucleoplasm
Catalyst: p-4S,T359,T573-RPS6KA1 (Rps6ka1), protein serine/threonine kinase activity (EC 2.7.11.-)
Activated by: p-7Y-KIT:sSCF dimer:p-7Y-KIT [plasma membrane]
Where:
  p-4S,T359,T573-RPS6KA1 (Rps6ka1): with O-phospho-L-serine at 221, O-phospho-L-serine at 363, O-phospho-L-serine at 380, O-phospho-L-serine at 732, O-phospho-L-threonine at 359, O-phospho-L-threonine at 573
PMID: 25605940, 27702651, 11076759, 7536655, 11401406, 22637532, 31123060, 9660747, 9440696, 8695840, 18786412, 10673502, 19002157, 9199364, 9655813
Leads to: step 14

14. GSK3B phosphorylates p-S409 MITF-M at S397, S401 and S405
Inputs: 3 ATP + phospho-Mitf(1-526) {O-phospho-L-serine at 409}
Outputs: 3 ADP + phospho-Mitf(1-419) {O-phospho-L-serine at 397, O-phospho-L-serine at 401, O-phospho-L-serine at 405, O-phospho-L-serine at 409}
Compartment: nucleoplasm
Catalyst: Gsk3b, protein serine/threonine kinase activity (EC 2.7.11.-)
Negative regulators: N4GlycoAsn-PalmS WNT3A [extracellular region]
Where:
  N4GlycoAsn-PalmS WNT3A: with N4-glycosyl-L-asparagine, O-palmitoleyl-L-serine at 209
PMID: 25605940, 31123060, 10673502, 30150413

15. MAPK1 phosphorylates SOX10
Inputs: 2 ATP + Sox10
Outputs: 2 ADP + phospho-Sox10
Compartment: nucleoplasm
Catalyst: p-T185,Y187 MAPK1 dimer [cytosol], protein serine/threonine kinase activity (EC 2.7.11.-)
Where:
  phospho-Sox10: with O-phospho-L-threonine at 240, O-phospho-L-threonine at 244
PMID: 31399133, 29295999

16. UBE2I sumoylates MITF-M
Inputs: Mitf + 2 SUMO1:C93-UBE2I
Outputs: 2 Ube2i + monoSUMO1-K182,318 MITF-M
Compartment: nucleoplasm
Catalyst: SUMO1:C93-UBE2I, SUMO transferase activity (active unit: Ube2i)
Where:
  SUMO1:C93-UBE2I = complex of UBE2I-G97-SUMO1, SUMO1-C93-UBE2I
  UBE2I-G97-SUMO1: with S-(glycyl)-L-cysteine (Cys-Gly) at 97
  SUMO1-C93-UBE2I: with S-(glycyl)-L-cysteine (Cys-Gly) at 93
  monoSUMO1-K182,318 MITF-M: with sumoylated lysine at 182, sumoylated lysine at 318
PMID: 16029420, 15507434
Follows, from another pathway: Transfer of SUMO1 from E1 to UBE2I (UBC9) (in SUMO is transferred from E1 to E2 (UBE2I, UBC9))

17. MITF-M binds CREBBP,EP300
Inputs: Mitf + CBP/p300
Outputs: MITF-M:CREBBP,EP300
Compartment: nucleoplasm
Where:
  CBP/p300 = any of CREBBP, EP300(2-2414)
  MITF-M:CREBBP,EP300 = complex of Mitf, CBP/p300
PMID: 37752231, 9660747, 10673502, 9223672, 37353163

18. AKT3 phosphorylates TBX3
Inputs: TBX3 + ATP
Outputs: ADP + phospho-Tbx3
Compartment: nucleoplasm
Catalyst: p-T305,S472-AKT3 (Akt3), protein serine/threonine kinase activity (EC 2.7.11.-)
Where:
  phospho-Tbx3: with O-phospho-L-serine at 742
  p-T305,S472-AKT3 (Akt3): with O-phospho-L-threonine at 305, O-phospho-L-serine at 472
PMID: 11323412, 25595898, 24098938, 21496114, 18829543, 21779450, 33744299

19. MARK3 phosphorylates MITF-M on S173
Inputs: Mitf + 2 ATP
Outputs: phospho-Mitf(1-419) {O-phospho-L-serine at 173} + ADP
Compartment: cytosol
Catalyst: MARK3, protein serine/threonine kinase activity (EC 2.7.11.-)
Negative regulators: CSF1 dimer [extracellular region] | RANKL trimer [plasma membrane]
Where:
  CSF1 dimer = complex of 2 CSF1
  RANKL trimer = complex of 3 Tnfsf11(1-317)
PMID: 16822840, 12748652

Genes (32): Aimp1, Aimp2, Akt3, Crebbp, Csf1, Dars1, Eef1e1, Ep300, Eprs1, Gsk3b, Hint1, Iars1, Kars1, Kit, Kitl, Lars1, Mapk1, Mapk3, Mark3, Mars1, Mitf, Qars1, Rars1, Rps6ka1, Sirt1, Sox10, Sumo1, Tbx3, Tnfsf11, Ube2i, Wnt3a, Xpo1